Lipoprotein biosynthesis (diacylglyceryl transfer) in Caulobacter mirabilis

Class: Protein modification. Proteins placed by automatic annotation (unreviewed entries).

Member: phosphatidylglycerol--prolipoprotein diacylglyceryl transferase (EC 2.5.1.145). Genes: lgt (CSW64_17700, A0A2D2B1H4)
  L-cysteinyl-[prolipoprotein] + a 1,2-diacyl-sn-glycero-3-phospho-(1'-sn-glycerol) = an S-1,2-diacyl-sn-glyceryl-L-cysteinyl-[prolipoprotein] + sn-glycerol 1-phosphate + H(+) [RHEA:56712]
